Organism: Salegentibacter agarivorans. Proteins placed by automatic annotation (unreviewed entries).

Sub-pathway: chorismate from D-erythrose 4-phosphate and phosphoenolpyruvate
Step 3 of 7: 3-dehydroquinate dehydratase (EC 4.2.1.10). Genes: aroQ (SAMN04488033_1262, A0A1I2P5L0)
  3-dehydroquinate = 3-dehydroshikimate + H2O [RHEA:21096]
Step 5 of 7: shikimate kinase (EC 2.7.1.71). Genes: aroK (SAMN04488033_12819, A0A1I2P8I6)
  shikimate + ATP = 3-phosphoshikimate + ADP + H(+) [RHEA:13121]
Step 6 of 7: 3-phosphoshikimate 1-carboxyvinyltransferase (EC 2.5.1.19). Genes: aroA (SAMN04488033_10395, A0A1I2KHU0)
  3-phosphoshikimate + phosphoenolpyruvate = 5-O-(1-carboxyvinyl)-3-phosphoshikimate + phosphate [RHEA:21256]
Step 7 of 7: chorismate synthase (EC 4.2.3.5). Genes: aroC (SAMN04488033_102202, A0A1I2KBE7)
  5-O-(1-carboxyvinyl)-3-phosphoshikimate = chorismate + phosphate [RHEA:21020]

Pathway: chorismate biosynthesis (metabolic intermediate biosynthesis) in Salegentibacter agarivorans.
